SH2D2A: predicted functional interactions
Reactome functional interaction network. Organism: Homo sapiens.

SH2D2A has a predicted functional interaction (classifier score) with SH3BP2 (0.89), ZHX3 (0.89).